TRNA-queuosine biosynthesis in Streptococcus macacae NCTC 11558

Class: tRNA modification. Proteins placed by automatic annotation (unreviewed entries).

Member: tRNA-guanosine(34) preQ1 transglycosylase (EC 2.4.2.29). Genes: tgt (STRMA_1450, G5JW36)
  7-aminomethyl-7-carbaguanine + guanosine(34) in tRNA = 7-aminomethyl-7-carbaguanosine(34) in tRNA + guanine [RHEA:24104]
Member: S-adenosylmethionine:tRNA ribosyltransferase-isomerase (EC 2.4.99.17). Genes: queA (STRMA_1090, G5JUV0)
  7-aminomethyl-7-carbaguanosine(34) in tRNA + S-adenosyl-L-methionine = epoxyqueuosine(34) in tRNA + adenine + L-methionine + 2 H(+) [RHEA:32155]
